EMBL GEMs Corallococcus coralloides DSM 2259: Transport, extracellular
Organism: Corallococcus coralloides DSM 2259
26 reactions and 17 genes.
The model file names no subsystems; reactions are grouped by the subsystem or pathway that their identifiers have in BiGG, VMH, KEGG or MetaCyc, so a group may be only a fragment of its pathway.

- Acetoacetate [extracellular space] + H+ [extracellular space] <=> Acetoacetate [cytosol] + H+ [cytosol]. Acetoacetate transport via proton symport, encoded by WP_014393438.1.
- Acetaldehyde [extracellular space] <=> Acetaldehyde [cytosol]. Acetaldehyde reversible transport, spontaneous (no gene).
- N-Acetylneuraminate [extracellular space] + H+ [extracellular space] => N-Acetylneuraminate [cytosol] + H+ [cytosol]. N-acetylneuraminate proton symport, encoded by WP_014394376.1.
- D Arabinose [extracellular space] <=> D Arabinose [cytosol]. D arabinose reversible transport, no gene assigned.
- L-Arginine [extracellular space] + H+ [extracellular space] => L-Arginine [cytosol] + H+ [cytosol]. L arganine reversible transport via proton symport, encoded by WP_014397401.1.
- L-Aspartate [extracellular space] + 2 H+ [extracellular space] => L-Aspartate [cytosol] + 2 H+ [cytosol]. Aspartate transport via proton symport (2 H), encoded by WP_014400310.1.
- Butyrate (n-C4:0) [extracellular space] + H+ [extracellular space] <=> Butyrate (n-C4:0) [cytosol] + H+ [cytosol]. Butyrate transport via proton symport, reversible, encoded by WP_014393438.1.
- Benzoate [extracellular space] <=> Benzoate [cytosol]. Benzoate transport (diffusion), spontaneous (no gene).
- CO2 [extracellular space] <=> CO2 [cytosol]. CO2 transporter via diffusion, spontaneous (no gene).
- Fumarate [extracellular space] + 2 H+ [extracellular space] => Fumarate [cytosol] + 2 H+ [cytosol]. Fumarate transport via proton symport (2 H), encoded by WP_014400310.1.
- Glycerol [cytosol] <=> Glycerol [extracellular space]. Glycerol transport via channel, encoded by WP_014400071.1.
- H2O [extracellular space] <=> H2O [cytosol]. H2O transport via diffusion, encoded by WP_014395249.1 or WP_014400071.1 (can also be spontaneous).
- Hydrogen sulfide [extracellular space] <=> Hydrogen sulfide [cytosol]. H2St, spontaneous (no gene).
- H+ [extracellular space] + Potassium [extracellular space] => H+ [cytosol] + Potassium [cytosol]. Potassium reversible transport  via proton symport, encoded by WP_014395405.1 or WP_014399215.1.
- H+ [extracellular space] + Lactose [extracellular space] <=> H+ [cytosol] + Lactose [cytosol]. Lactose transport via proton symport, no gene assigned.
- 2 H+ [extracellular space] + L-Malate [extracellular space] => 2 H+ [cytosol] + L-Malate [cytosol]. Malate transport via proton symport (2 H), encoded by WP_014400310.1.
- Sodium [cytosol] + H+ [extracellular space] => H+ [cytosol] + Sodium [extracellular space]. Sodium proton antiporter  HNA is 11, encoded by WP_014395783.1 or WP_014396903.1 or WP_014400774.1 or WP_014400777.1.
- Ammonium [extracellular space] <=> Ammonium [cytosol]. Ammonia reversible transport, encoded by WP_014393792.1 (can also be spontaneous).
- Nitric oxide [extracellular space] <=> Nitric oxide [cytosol]. NO transport (diffusion), no gene assigned.
- O2 [extracellular space] <=> O2 [cytosol]. O2 transport  diffusion, spontaneous (no gene).
- H+ [extracellular space] + (R)-Pantothenate [extracellular space] <=> H+ [cytosol] + (R)-Pantothenate [cytosol]. Pantothenate reversible transport via proton symport, encoded by WP_014399170.1.
- Ornithine [cytosol] + Putrescine [extracellular space] <=> Putrescine [cytosol] + Ornithine [extracellular space]. Putrescine/ornithine antiporter, encoded by WP_014395963.1.
- Pyridoxine [extracellular space] <=> Pyridoxine [cytosol]. Pyridoxine transport via diffusion, no gene assigned.
- 2 Sodium [extracellular space] + Sulfate [extracellular space] => 2 Sodium [cytosol] + Sulfate [cytosol]. SO4t4 2, encoded by WP_014394024.1.
- Spermidine [cytosol] + H+ [extracellular space] => H+ [cytosol] + Spermidine [extracellular space]. Spermidine transport out via proton antiport, encoded by WP_014394512.1.
- 2 H+ [extracellular space] + Succinate [extracellular space] => 2 H+ [cytosol] + Succinate [cytosol]. Succinate transport via proton symport (2 H), encoded by WP_014400310.1.

Genes: WP_014393438.1, WP_014394376.1, WP_014397401.1, WP_014400310.1, WP_014400071.1, WP_014395249.1, WP_014395405.1, WP_014399215.1, WP_014395783.1, WP_014396903.1, WP_014400774.1, WP_014400777.1, WP_014393792.1, WP_014399170.1, WP_014395963.1, WP_014394024.1, WP_014394512.1